Organism: Panicum hallii var. hallii ("HAL2")

Inferred computationally, by protein orthology, from the curated rice pathway; names of forms and residue numbers follow that pathway's proteins.

Steps:

(1) Glutathione-disulfide reductase
GSSG + NADPH + H+ → 2 GSH + NADP+
Takes place in: cytosol
Catalysed by: Glutathione-disulfide reductase., glutathione-disulfide reductase (NADPH) activity (EC 1.8.1.7)
Where:
  GSSG = glutathione disulfide(2-)
  GSH = glutathionate(1-)
  Glutathione-disulfide reductase. = any of GQ55_1G433000, GQ55_9G604900
Follows, from another pathway: glutathione peroxidase
Leads on, in another pathway, to: glutathione peroxidase

Members (2): GQ55_1G433000, GQ55_9G604900

These steps make up the pathway: Glutathione redox reactions II
Plant Reactome R-PHH-1119298

Parent pathway: Cofactor biosyntheses